Organism: Kibdelosporangium phytohabitans KLBMP1111, genome GCF_001302585.1 (Actinomycetota); 8 of 12 orthologous groups of one pathway present.

- AtpA, FoF1-type ATP synthase, alpha subunit (COG0056; EC 7.1.2.2): AOZ06_RS46385 (WP_054295199.1, 546 aa)
- AtpD, FoF1-type ATP synthase, beta subunit (COG0055; EC 7.1.2.2): AOZ06_RS46375 (WP_054295197.1, 475 aa)
- AtpG, FoF1-type ATP synthase, gamma subunit (COG0224; EC 7.1.2.2): AOZ06_RS46380 (WP_054295198.1, 312 aa)
- AtpH, FoF1-type ATP synthase, delta subunit (COG0712; EC 7.1.2.2): AOZ06_RS46390 (WP_054295200.1, 269 aa)
- AtpC, FoF1-type ATP synthase, epsilon subunit (COG0355; EC 7.1.2.2): AOZ06_RS46300 (WP_054295186.1, 122 aa)
- AtpB, FoF1-type ATP synthase, membrane subunit a (COG0356; EC 7.1.2.2): AOZ06_RS46405 (WP_157233615.1, 261 aa)
- AtpF, FoF1-type ATP synthase, membrane subunit b or b' (COG0711; EC 7.1.2.2): AOZ06_RS03845 (WP_054288146.1, 178 aa), AOZ06_RS46395 (WP_236951955.1, 182 aa)
- AtpE, FoF1-type ATP synthase, membrane subunit c/Archaeal/vacuolar-type H+-ATPase, subunit K (COG0636; EC 7.1.2.2): AOZ06_RS46400 (WP_054297425.1, 64 aa)
Not found in this genome: AtpI (COG3312), AtpZ (COG5336), Atp1 (COG5756), AtpR (COG5757)

Pathway or system: FoF1-type ATP synthase.
